# Valine, leucine and isoleucine biosynthesis - Halotalea alkalilenta
KEGG pathway haa00290
Organism: Halotalea alkalilenta (Prokaryotes > Bacteria > other Gammaproteobacteria > Halotalea)
Genes are placed on KEGG's reference pathway by orthology. The organism may not use every step.
Only part of this genome's gene assignments is listed here.
Class: Metabolism > Amino acid metabolism

Valine/isoleucine biosynthesis, pyruvate => valine / 2-oxobutanoate => isoleucine (module M00019, complete in this genome)
1) Pyruvate => (S)-2-Acetolactate. (S)-2-Acetolactate + CO2 <=> 2 Pyruvate (R00226, EC 2.2.1.6). Catalysed by acetolactate synthase I/II/III large subunit: A5892_19080; acetolactate synthase I/III small subunit: ilvH (A5892_19075).
2) (S)-2-Acetolactate <=> 3-Hydroxy-3-methyl-2-oxobutanoic acid (R05071, EC 1.1.1.86). Catalysed by ketol-acid reductoisomerase: A5892_19070.
3) 3-Hydroxy-3-methyl-2-oxobutanoic acid <=> (R)-2,3-Dihydroxy-3-methylbutanoate. (R)-2,3-Dihydroxy-3-methylbutanoate + NADP+ <=> 3-Hydroxy-3-methyl-2-oxobutanoic acid + NADPH + H+ (R04440, EC 1.1.1.86). Catalysed by ketol-acid reductoisomerase: A5892_19070.
  Alternative to steps 2-3: (S)-2-Acetolactate => (R)-2,3-Dihydroxy-3-methylbutanoate. (R)-2,3-Dihydroxy-3-methylbutanoate + NADP+ <=> (S)-2-Acetolactate + NADPH + H+ (R04439, EC 1.1.1.86). Catalysed by ketol-acid reductoisomerase: A5892_19070.
4) (R)-2,3-Dihydroxy-3-methylbutanoate => 3-Methyl-2-oxobutanoic acid. (R)-2,3-Dihydroxy-3-methylbutanoate <=> 3-Methyl-2-oxobutanoic acid + H2O (R04441, EC 4.2.1.9). Catalysed by dihydroxy-acid dehydratase: A5892_16730.
5) 3-Methyl-2-oxobutanoic acid => L-Valine. L-Valine + 2-Oxoglutarate <=> 3-Methyl-2-oxobutanoic acid + L-Glutamate (R01214, EC 2.6.1.42). Catalysed by branched-chain amino acid aminotransferase: A5892_05630.
6) New starting compound: 2-Oxobutanoate => (S)-2-Aceto-2-hydroxybutanoate. Pyruvate + 2-Oxobutanoate <=> (S)-2-Aceto-2-hydroxybutanoate + CO2 (R08648, EC 2.2.1.6). Catalysed by acetolactate synthase I/II/III large subunit: A5892_19080; acetolactate synthase I/III small subunit: ilvH.
7) (S)-2-Aceto-2-hydroxybutanoate <=> (R)-3-Hydroxy-3-methyl-2-oxopentanoate (R05069, EC 1.1.1.86). Catalysed by ketol-acid reductoisomerase: A5892_19070.
8) (R)-3-Hydroxy-3-methyl-2-oxopentanoate <=> (R)-2,3-Dihydroxy-3-methylpentanoate. (R)-2,3-Dihydroxy-3-methylpentanoate + NADP+ <=> (R)-3-Hydroxy-3-methyl-2-oxopentanoate + NADPH + H+ (R05068, EC 1.1.1.86). Catalysed by ketol-acid reductoisomerase: A5892_19070.
9) (R)-2,3-Dihydroxy-3-methylpentanoate => (S)-3-Methyl-2-oxopentanoic acid. (R)-2,3-Dihydroxy-3-methylpentanoate <=> (S)-3-Methyl-2-oxopentanoic acid + H2O (R05070, EC 4.2.1.9). Catalysed by dihydroxy-acid dehydratase: A5892_16730.
10) (S)-3-Methyl-2-oxopentanoic acid => L-Isoleucine. L-Isoleucine + 2-Oxoglutarate <=> (S)-3-Methyl-2-oxopentanoic acid + L-Glutamate (R02199, EC 2.6.1.42). Catalysed by branched-chain amino acid aminotransferase: A5892_05630.

Leucine biosynthesis, 2-oxoisovalerate => 2-oxoisocaproate (module M00432, complete in this genome)
1) 3-Methyl-2-oxobutanoic acid + Acetyl-CoA => alpha-Isopropylmalate. alpha-Isopropylmalate + CoA <=> Acetyl-CoA + 3-Methyl-2-oxobutanoic acid + H2O (R01213, EC 2.3.3.13). Catalysed by 2-isopropylmalate synthase: A5892_07465, A5892_13020.
2) alpha-Isopropylmalate <=> (2R,3S)-3-Isopropylmalate. alpha-Isopropylmalate <=> 2-Isopropylmaleate + H2O (R03968, EC 4.2.1.33). Catalysed by 3-isopropylmalate/(R)-2-methylmalate dehydratase large subunit: A5892_10230; 3-isopropylmalate/(R)-2-methylmalate dehydratase small subunit: A5892_10235. Then: (2R,3S)-3-Isopropylmalate <=> 2-Isopropylmaleate + H2O (R04001, EC 4.2.1.33). Catalysed by 3-isopropylmalate/(R)-2-methylmalate dehydratase large subunit: A5892_10230; 3-isopropylmalate/(R)-2-methylmalate dehydratase small subunit: A5892_10235.
3) (2R,3S)-3-Isopropylmalate => 4-Methyl-2-oxopentanoate. (2R,3S)-3-Isopropylmalate + NAD+ <=> (2S)-2-Isopropyl-3-oxosuccinate + NADH + H+ (R04426, EC 1.1.1.85). Catalysed by 3-isopropylmalate dehydrogenase: A5892_10240, A5892_13115. Then: 4-Methyl-2-oxopentanoate + CO2 <=> (2S)-2-Isopropyl-3-oxosuccinate (R01652). Non-enzymatic.

Isoleucine biosynthesis, pyruvate => 2-oxobutanoate (module M00535, partly present)
1) Pyruvate => (R)-2-Methylmalate. Reaction R07399.
2) (R)-2-Methylmalate => 2-Methylmaleate. (R)-2-Methylmalate <=> 2-Methylmaleate + H2O (R03896, EC 4.2.1.35). Catalysed by 3-isopropylmalate/(R)-2-methylmalate dehydratase large subunit: A5892_10230; 3-isopropylmalate/(R)-2-methylmalate dehydratase small subunit: A5892_10235.
3) 2-Methylmaleate => D-erythro-3-Methylmalate. 2-Methylmaleate + H2O <=> D-erythro-3-Methylmalate (R03898, EC 4.2.1.35). Catalysed by 3-isopropylmalate/(R)-2-methylmalate dehydratase large subunit: A5892_10230; 3-isopropylmalate/(R)-2-methylmalate dehydratase small subunit: A5892_10235.
4) D-erythro-3-Methylmalate => 2-Oxobutanoate. 2-Oxobutanoate + CO2 + NADH + H+ <=> D-erythro-3-Methylmalate + NAD+ (R00994, EC 1.1.1.85). Catalysed by 3-isopropylmalate dehydrogenase: A5892_10240, A5892_13115.

Further reactions
  L-Threonine => 2-Oxobutanoate. L-Threonine <=> 2-Oxobutanoate + Ammonia (R00996, EC 4.3.1.19). Catalysed by threonine dehydratase: A5892_03365.
  3-Methyl-2-oxobutanoic acid <=> L-Valine. L-Valine + Pyruvate <=> 3-Methyl-2-oxobutanoic acid + L-Alanine (R01215, EC 2.6.1.66). Catalysed by alanine-synthesizing transaminase: A5892_15275.
  L-Leucine <=> 4-Methyl-2-oxopentanoate. L-Leucine + 2-Oxoglutarate <=> 4-Methyl-2-oxopentanoate + L-Glutamate (R01090, EC 2.6.1.42). Catalysed by branched-chain amino acid aminotransferase: A5892_05630.

Modules complete in this genome
  Valine/isoleucine biosynthesis, pyruvate => valine / 2-oxobutanoate => isoleucine (M00019)
  Isoleucine biosynthesis, threonine => 2-oxobutanoate => isoleucine (M00570)
  Leucine biosynthesis, 2-oxoisovalerate => 2-oxoisocaproate (M00432)
